Organism: Mus musculus

Inferred computationally, by protein orthology, from the curated human pathway; names of forms and residue numbers follow that pathway's proteins.

Steps in order:

1. PDE6D binds INPP5E
PDE6D + INPP5E → PDE6D:INPP5E
Location: cytosol
Where:
  PDE6D:INPP5E = complex of PDE6D, INPP5E
Evidence (PubMed): 19668215, 23150559, 19668216
Followed by: step 2

2. INPP5E translocates to the primary cilium
PDE6D:INPP5E [cytosol] → PDE6D:INPP5E [cilium]
Evidence (PubMed): 19668215, 23150559, 19668216
Followed by: step 3

3. ARL13B binds INPP5E
PDE6D:INPP5E + ARL13B → ARL13B:INPP5E:PDE6D
Location: cilium
Where:
  ARL13B:INPP5E:PDE6D = complex of PDE6D, INPP5E, ARL13B
Evidence (PubMed): 23150559
Followed by: step 4

4. PDE6D dissociates from ARL13B:INPP5E
ARL13B:INPP5E:PDE6D → PDE6D + ARL13B:INPP5E
Location: cilium
Where:
  ARL13B:INPP5E = complex of INPP5E, ARL13B
Evidence (PubMed): 23150559

Members (3): Arl13b, Inpp5e, Pde6d

These steps make up the pathway: ARL13B-mediated ciliary trafficking of INPP5E
Reactome R-MMU-5624958; GO: cilium assembly (GO:0060271)

Parent pathway: Cargo trafficking to the periciliary membrane

Evidence (PubMed): 19668215, 23150559, 20530210, 18554500, 20231383, 24166846, 22828281, 24339792, 22389062, 19876931, 23548655, 18674751, 19668216